# KIR2DL5A
Organism: Bos taurus

Ligands in cell-cell communication lists:
1. HHLA2: listed by ConnectomeDB2025; inferred from the human pair; PMID 33229411
2. IGSF8: listed by ConnectomeDB2025; inferred from the human pair; PMID 38657602
3. TAFA2: listed by ConnectomeDB2025; inferred from the human pair; PMID 36178190